Glutathione biosynthesis in Cucumis sativus

Class: Sulfur metabolism. Proteins placed by automatic annotation (unreviewed entries).

Sub-pathway: glutathione from L-cysteine and L-glutamate
Step 1 of 2: glutamate--cysteine ligase (EC 6.3.2.2). Genes: Csa_5G153150 (A0A0A0KK91)
  L-cysteine + L-glutamate + ATP = gamma-L-glutamyl-L-cysteine + ADP + phosphate + H(+) [RHEA:13285]
Step 2 of 2: glutathione synthase (EC 6.3.2.3). Genes: GSH2 (K9JF36), Csa_1G571280 (A0A0A0LW32)
  gamma-L-glutamyl-L-cysteine + glycine + ATP = glutathione + ADP + phosphate + H(+) [RHEA:13557]

Not placed at a step:
Other members. Genes: GSH1 (K9JCZ2)
